EMBL GEMs Zobellia uliginosa MAR 2009 138: Butanoate metabolism
Organism: Zobellia uliginosa MAR 2009 138
3 reactions and 4 genes.
The model file names no subsystems; reactions are grouped by the subsystem or pathway that their identifiers have in BiGG, VMH, KEGG or MetaCyc, so a group may be only a fragment of its pathway.

- Nicotinamide adenine dinucleotide + R Acetoin → H+ + Nicotinamide adenine dinucleotide - reduced + Diacetyl in the cytosol. Acetoin dehydrogenase (EC 1.1.1.303), encoded by WP_038238402.1.
- Nicotinamide adenine dinucleotide phosphate + R Acetoin → H+ + Nicotinamide adenine dinucleotide phosphate - reduced + Diacetyl in the cytosol. Acetoin dehydrogenase, encoded by WP_038238402.1.
- CO2 + H2O ⇌ H+ + Bicarbonate in the cytosol. HCO3 equilibration reaction (EC 4.2.1.1), encoded by WP_038236307.1 or WP_038236310.1 or WP_038236312.1 (can also be spontaneous).